EMBL GEMs Chlamydia psittaci 6BC: Alternate Carbon Metabolism
Organism: Chlamydia psittaci 6BC
11 reactions and 5 genes.
The model file names no subsystems; reactions are grouped by the subsystem or pathway that their identifiers have in BiGG, VMH, KEGG or MetaCyc, so a group may be only a fragment of its pathway.

- D-Ribulose 5-phosphate <=> D-Arabinose 5-phosphate in the cytosol. Arabinose-5-phosphate isomerase (EC 5.3.1.13), encoded by G5O_RS06285.
- ATP + CoA + Propionate (n-C3:0) => ADP + Phosphate + Propanoyl-CoA in the cytosol. Acetate-CoA ligase (ADP-forming) (EC 6.2.1.13), no gene assigned.
- D Arabinose <=> D-Ribulose in the cytosol. L-fucose isomerase (EC 5.3.1.3), encoded by mutS.
- H2O + Sucrose 6-phosphate => D-Fructose + D-Glucose 6-phosphate in the cytosol. Beta-fructofuranosidase (EC 3.2.1.26), no gene assigned.
- ATP + D-Fructose => ADP + D-Fructose 6-phosphate + H+ in the cytosol. Hexokinase (D-fructose:ATP) (EC 2.7.1.4), no gene assigned.
- D-Glucose <=> D-Fructose in the cytosol. Xylose isomerase (EC 5.3.1.5), no gene assigned.
- ATP + D-Fructose 1-phosphate => ADP + D-Fructose 1,6-bisphosphate + H+ in the cytosol. Fructose-1-phosphate kinase (EC 2.7.1.56), no gene assigned.
- Glycerol 3-phosphate + NADP+ <=> Dihydroxyacetone phosphate + H+ + NADPH in the cytosol. Glycerol-3-phosphate dehydrogenase (NADP) (EC 1.1.1.94), encoded by G5O_RS09705.
- Alpha-D-Galactose 1-phosphate + H2O => D-Galactose + Phosphate in the periplasm. D-galactose 1-phosphatase (EC 3.1.3.94), encoded by glgC.
- Succinyl-CoA => (S)-Methylmalonyl-CoA in the cytosol. Methylmalonyl-CoA mutase, no gene assigned.
- D-Mannose 1-phosphate <=> D-Mannose 6-phosphate in the cytosol. Phosphomannomutase (EC 5.4.2.8), encoded by G5O_RS06880.